MapMan bin: Protein modification > phosphorylation > protein serine/threonine phosphatase superfamily > PPP Fe-Zn-dependent phosphatase families
Species: Arabidopsis thaliana
Database: MapMan bin assignment (MapMan store resource 532)
Identifier: 18.4.25.1
Parent bin: Protein modification > phosphorylation > protein serine/threonine phosphatase superfamily
Child terms with annotated genes: Protein modification > phosphorylation > protein serine/threonine phosphatase superfamily > PPP Fe-Zn-dependent phosphatase families > PP1-class phosphatase complex (10); Protein modification > phosphorylation > protein serine/threonine phosphatase superfamily > PPP Fe-Zn-dependent phosphatase families > PP2A-class  phosphatase complexes (25); Protein modification > phosphorylation > protein serine/threonine phosphatase superfamily > PPP Fe-Zn-dependent phosphatase families > PP4-class phosphatase complex (4); Protein modification > phosphorylation > protein serine/threonine phosphatase superfamily > PPP Fe-Zn-dependent phosphatase families > PP5-class phosphatase (1); Protein modification > phosphorylation > protein serine/threonine phosphatase superfamily > PPP Fe-Zn-dependent phosphatase families > PP6-class phosphatase (2); Protein modification > phosphorylation > protein serine/threonine phosphatase superfamily > PPP Fe-Zn-dependent phosphatase families > PP7-class phosphatase (3); Protein modification > phosphorylation > protein serine/threonine phosphatase superfamily > PPP Fe-Zn-dependent phosphatase families > PPKL-class phosphatase (BSU/BSL) (4); Protein modification > phosphorylation > protein serine/threonine phosphatase superfamily > PPP Fe-Zn-dependent phosphatase families > Shewanella-like phosphatase (SLP) (2)

Protein modification > phosphorylation > protein serine/threonine phosphatase superfamily > PPP Fe-Zn-dependent phosphatase families > PP1-class phosphatase complex (10):
- TOPP7 (Calcineurin-like metallo-phosphoesterase superfamily protein)
- TOPP6 (type one serine/threonine protein phosphatase 6)
- TOPP2 (type one serine/threonine protein phosphatase 2)
- TOPP9 (Calcineurin-like metallo-phosphoesterase superfamily protein)
- TOPP4 (type one serine/threonine protein phosphatase 4)
- TOPP8 (Calcineurin-like metallo-phosphoesterase superfamily protein)
- TOPP5 (type one serine/threonine protein phosphatase 5)
- TOPP1 (type one protein phosphatase 1)
- TOPP3 (type one serine/threonine protein phosphatase 3)
- AT5G19680 (Leucine-rich repeat (LRR) family protein)

Protein modification > phosphorylation > protein serine/threonine phosphatase superfamily > PPP Fe-Zn-dependent phosphatase families > PP2A-class  phosphatase complexes (25):
PP2A-4, PP2A-3, ATB' BETA, AT5G28850, PP2AA3, PP2A, PP2A-2, ATB BETA, B ALPHA, AT5G28900, AT3G21650, AT5G44090, ATB' DELTA, AT1G03960, AT1G54450, AT1G13460, ATB' GAMMA, FASS, RCN1, PP2AA2, AT3G54930, ATB' ALPHA, AT5G25510, AT3G26020, PP2A-1

Protein modification > phosphorylation > protein serine/threonine phosphatase superfamily > PPP Fe-Zn-dependent phosphatase families > PP4-class phosphatase complex (4):
PPX1, AT5G17070, AT5G49390, AT3G06670

Protein modification > phosphorylation > protein serine/threonine phosphatase superfamily > PPP Fe-Zn-dependent phosphatase families > PP5-class phosphatase (1):
PP5.2

Protein modification > phosphorylation > protein serine/threonine phosphatase superfamily > PPP Fe-Zn-dependent phosphatase families > PP6-class phosphatase (2):
- FYPP1 (Calcineurin-like metallo-phosphoesterase superfamily protein)
- FYPP3 (flower-specific, phytochrome-associated protein phosphatase 3)

Protein modification > phosphorylation > protein serine/threonine phosphatase superfamily > PPP Fe-Zn-dependent phosphatase families > PP7-class phosphatase (3):
AT1G48120, AT5G10900, PP7

Protein modification > phosphorylation > protein serine/threonine phosphatase superfamily > PPP Fe-Zn-dependent phosphatase families > PPKL-class phosphatase (BSU/BSL) (4):
- BSL1 (BRI1 suppressor 1 (BSU1)-like 1)
- BSL3 (BRI1 suppressor 1 (BSU1)-like 3)
- BSL2 (BRI1 suppressor 1 (BSU1)-like 2)
- BSU1 (Serine/threonine protein phosphatase family protein)

Protein modification > phosphorylation > protein serine/threonine phosphatase superfamily > PPP Fe-Zn-dependent phosphatase families > Shewanella-like phosphatase (SLP) (2):
SLP1 SLP2
